# DNA damage response > DNA-protein crosslink (DPC) repair > tyrosyl-DNA phosphodiesterase (TDP1)

Organism: Oryza brachyantha
Source: MapMan bin assignment (PLAZA 5.0)

Genes assigned to this bin (1):
- LOC102709945 (tyrosyl-DNA phosphodiesterase 1)

Identifier: 14.10.1
Parent bin: DNA damage response > DNA-protein crosslink (DPC) repair
